One subsystem of EMBL GEMs Halomonas subglaciescola ACAM 12, a genome-scale metabolic model of Halomonas subglaciescola ACAM 12: 3 reactions and 2 genes.
The model file names no subsystems; reactions are grouped by the subsystem or pathway that their identifiers have in BiGG, VMH, KEGG or MetaCyc, so a group may be only a fragment of its pathway.

1. 5-Methylcytosine aminohydrolase, EC 3.5.4.1
   H+ + H2O + 5-Methylcytosine <=> Ammonium + Thymine  (cytosol)
   Genes: WP_079553859.1

2. Nicotinamide adenine dinucleotide phosphate cyclase
   NADP+ => NMN + 3',5'-cyclic adenosine monophosphate-2'-phosphate  (cytosol)
   Genes: WP_079552636.1

3. 3',5'-cyclic adenylate-2'-phosphate 2'-phosphatase
   H2O + 3',5'-cyclic adenosine monophosphate-2'-phosphate => CAMP + H+ + Phosphate  (cytosol)

Genes: WP_079553859.1, WP_079552636.1

Subsystem: Nucleotide Metabolism